Glycine biosynthesis in Hydrogenoanaerobacterium saccharovorans

Class: Amino-acid biosynthesis. Proteins placed by automatic annotation (unreviewed entries).

Sub-pathway: glycine from L-serine
Step 1 of 1: glycine hydroxymethyltransferase (EC 2.1.2.1). Genes: glyA (SAMN05216180_1727, A0A1H8B729)
  (6R)-5,10-methylene-5,6,7,8-tetrahydrofolate + glycine + H2O = (6S)-5,6,7,8-tetrahydrofolate + L-serine [RHEA:15481]
